AGORA2 Bacteroides sp 1 1 6: Vitamin B6 metabolism
Organism: Bacteroides sp 1 1 6
13 reactions and 13 genes.

1. Erythrose 4-phosphate dehydrogenase (E4PD), EC 1.2.1.72
   D-Erythrose 4-phosphate + H2O + NAD+ <=> 4-Phospho-D-erythronate + 2 H+ + NADH  (cytosol)
   Genes: 469586.3.peg.2140
   MetaNetX MNXR1822

2. Erythronate 4-phosphate (4per) dehydrogenase (PERD), EC 1.1.1.290
   4-Phospho-D-erythronate + NAD+ <=> H+ + NADH + 2-Oxo-3-hydroxy-4-phosphobutanoate  (cytosol)
   Genes: 469586.3.1730_3.peg or 469586.3.263_4.peg
   MetaNetX MNXR4160

3. O-Phospho-4-hydroxy-L-threonine:2-oxoglutarate aminotransferase (OHPBAT), EC 2.6.1.52
   L-glutamate + 2-Oxo-3-hydroxy-4-phosphobutanoate <=> 2-Oxoglutarate + O-Phospho-4-hydroxy-L-threonine  (cytosol)
   Genes: 469586.3.318.peg
   MetaNetX MNXR32039

4. 4-Hydroxy-L-threonine synthase (4HTHRS), EC 4.2.3.1
   H2O + O-Phospho-4-hydroxy-L-threonine => 4-Hydroxy-L-threonine + phosphate  (cytosol)
   Genes: 469586.3.peg.4368
   MetaNetX MNXR239

5. Pyridoxine 5-phosphate synthase (PDX5PS), EC 2.6.99.2
   1-deoxy-D-xylulose 5-phosphate + NAD+ + O-Phospho-4-hydroxy-L-threonine => CO2 + 2 H2O + H+ + NADH + Pyridoxine 5-phosphate + phosphate  (cytosol)
   Genes: 469586.3.peg.2506

6. Pyridoxine 5-Phosphate Oxidase (PDX5PO), EC 1.4.3.5
   O2 + Pyridoxine 5-phosphate => Hydrogen peroxide + Pyridoxal 5-phosphate  (cytosol)
   Genes: 469586.3.4469.peg or 469586.3.4753.peg
   MetaNetX MNXR4138

7. pyridoxine 5-phosphate oxidase (anaerboic (PDX5PO2), EC 1.4.3.5
   NAD+ + Pyridoxine 5-phosphate => H+ + NADH + Pyridoxal 5-phosphate  (cytosol)
   Genes: 469586.3.peg.4753

8. NAD-dependent threonine 4-phosphate dehydrogenase (PHTHRDH), EC 1.1.1.262
   NAD+ + O-Phospho-4-hydroxy-L-threonine <=> 2-Amino-3-oxo-4-phosphonooxybutyrate + H+ + NADH  (cytosol)
   Genes: 469586.3.2031_6.peg
   MetaNetX MNXR85368

9. pyridoxine 5-phosphate synthase (PDX5PSYN), EC 2.6.99.2
   3-Amino-2-oxopropyl phosphate + 1-deoxy-D-xylulose 5-phosphate => 2 H2O + H+ + Pyridoxine 5-phosphate + phosphate  (cytosol)
   Genes: 469586.3.2506.peg
   MetaNetX MNXR8716

10. Pyridoxamine Kinase (PYDAMK), EC 2.7.1.35
   ATP + Pyridoxamine => ADP + H+ + Pyridoxamine 5-phosphate  (cytosol)
   Genes: 469586.3.peg.2701
   Rhea 25107; KEGG R02493; MetaNetX MNXR103357

11. Pyridoxamine 5-Phosphate Oxidase (PYAM5POr), EC 1.4.3.5
   H2O + O2 + Pyridoxamine 5-phosphate => Hydrogen peroxide + Ammonium + Pyridoxal 5-phosphate  (cytosol)
   Genes: 469586.3.peg.4753
   MetaNetX MNXR84084

12. Pyridoxal Kinase (PYDXK), EC 2.7.1.35
   ATP + Pyridoxal => ADP + H+ + Pyridoxal 5-phosphate  (cytosol)
   Genes: 469586.3.2701_11.peg
   Rhea 10227; KEGG R00174; MetaNetX MNXR103361

13. Pyridoxine Kinase (PYDXNK), EC 2.7.1.35
   ATP + Pyridoxine => ADP + H+ + Pyridoxine 5-phosphate  (cytosol)
   Genes: 469586.3.peg.2701
   Rhea 25111; KEGG R01909; MetaNetX MNXR103362